Solute transport > carrier-mediated transport > DMT superfamily > NST-TPT group > nucleotide sugar transporter (UTR6)
Eragrostis curvula, MapMan bin assignment (PLAZA 5.0)

Identifier: 24.2.1.1.6
Parent bin: Solute transport > carrier-mediated transport > DMT superfamily > NST-TPT group

Genes assigned to this bin (4):
EJB05_20916, EJB05_38974, EJB05_18091, EJB05_38948
